DNA replication in Neotoma lepida

Class: Genetic information processing. Proteins placed by automatic annotation (unreviewed entries).

Member: ribonucleoside-diphosphate reductase (EC 1.17.4.1). Genes: A6R68_14814 (A0A1A6H9V2)
  a 2'-deoxyribonucleoside 5'-diphosphate + [thioredoxin]-disulfide + H2O = a ribonucleoside 5'-diphosphate + [thioredoxin]-dithiol [RHEA:23252]
